Phosphatidylglycerol biosynthesis in Plenodomus lingam JN3

Class: Phospholipid metabolism. Proteins placed by automatic annotation (unreviewed entries).

Sub-pathway: phosphatidylglycerol from CDP-diacylglycerol
Step 1 of 2: CDP-diacylglycerol--glycerol-3-phosphate 1-phosphatidyltransferase (EC 2.7.8.5). Genes: LEMA_P022330.1 (E5ABR2)
  a CDP-1,2-diacyl-sn-glycerol + sn-glycerol 3-phosphate = a 1,2-diacyl-sn-glycero-3-phospho-(1'-sn-glycero-3'-phosphate) + CMP + H(+) [RHEA:12593]
